EMBL GEMs Flavobacterium soli DSM 19725: Methylglyoxal Metabolism
Organism: Flavobacterium soli DSM 19725
3 reactions and 4 genes.
The model file names no subsystems; reactions are grouped by the subsystem or pathway that their identifiers have in BiGG, VMH, KEGG or MetaCyc, so a group may be only a fragment of its pathway.

1. Methylglyoxal synthase (MGSA), EC 4.2.3.3
   Dihydroxyacetone phosphate → Methylglyoxal + Phosphate  (cytosol)
   Genes: WP_026704815.1 or WP_026705583.1 (can also be spontaneous)

2. Lactoylglutathione lyase (LGTHL), EC 4.4.1.5
   Reduced glutathione + Methylglyoxal → (R)-S-Lactoylglutathione  (cytosol)
   Genes: WP_026706131.1

3. Hydroxyacylglutathione hydrolase (GLYOX), EC 3.1.2.6
   H2O + (R)-S-Lactoylglutathione → Reduced glutathione + H+ + D-Lactate  (cytosol)
   Genes: WP_026705101.1